Ribosome biogenesis in eukaryotes - Marinobacter psychrophilus
KEGG pathway mpq03008
Organism: Marinobacter psychrophilus (Prokaryotes > Bacteria > other Gammaproteobacteria > Marinobacter)
The steps and any description are KEGG's general ones. This genome's genes are matched to them by orthology.
Class: Genetic Information Processing > Translation

## Genes
- rnc (ABA45_12515): ribonuclease III [K03685; EC 3.1.26.3]
- ABA45_13050: oligoribonuclease [K13288; EC 3.1.-.-]
- ABA45_13480: kinase [K07178; EC 2.7.11.1]
